# Lysine degradation - Corynebacterium sanguinis
KEGG pathway csan00310
Organism: Corynebacterium sanguinis (Prokaryotes > Bacteria > Actinomycetota > Corynebacterium)
The steps and any description are KEGG's general ones. This genome's genes are matched to them by orthology.
Class: Metabolism > Amino acid metabolism

Reactions
* 5-Oxopentanoate <=> Glutarate. 5-Oxopentanoate + NAD+ + H2O <=> Glutarate + NADH + H+ (R02401, EC 1.2.1.20). Catalysed by succinate-semialdehyde dehydrogenase / glutarate-semialdehyde dehydrogenase: E3227_02515, E3227_07170.
* Glutaryl-CoA => Crotonoyl-CoA. Glutaryl-CoA + Electron-transferring flavoprotein <=> Crotonoyl-CoA + Reduced electron-transferring flavoprotein + CO2 (R02488, EC 1.3.8.6). Catalysed by glutaryl-CoA dehydrogenase: E3227_00365, E3227_03610, E3227_04220, E3227_06545, E3227_06555, E3227_06560.
* Crotonoyl-CoA => (S)-3-Hydroxybutanoyl-CoA. (S)-3-Hydroxybutanoyl-CoA <=> Crotonoyl-CoA + H2O (R03026, EC 4.2.1.17). Catalysed by enoyl-CoA hydratase: E3227_00370.
* Acetoacetyl-CoA => Acetyl-CoA. 2 Acetyl-CoA <=> CoA + Acetoacetyl-CoA (R00238, EC 2.3.1.9). Catalysed by acetyl-CoA C-acetyltransferase: E3227_00375, E3227_06535, E3227_07350.
* Enzyme N6-(dihydrolipoyl)lysine => Enzyme N6-(lipoyl)lysine. Enzyme N6-(dihydrolipoyl)lysine + NAD+ <=> Enzyme N6-(lipoyl)lysine + NADH + H+ (R07618, EC 1.8.1.4). Catalysed by dihydrolipoyl dehydrogenase: lpdA (E3227_02945).
